Egln2
Organism: Mus musculus (translated from human by orthology)
Modification: phosphorylation
Evidence: text mining, prediction, high-throughput screens or automatic expansion of pathway diagrams; not curated as such by hand; the effect may be indirect
Protein name: Prolyl hydroxylase EGLN2

Proteins and sites reported downstream:
1. Tp53: Ser18 [REACH; PMID 26290450]
2. Trp53: Ser18 [REACH; PMID 26290450]